Pathway: Two-component system - Paenarthrobacter sp. GOM3
KEGG pathway pago02020
Organism: Paenarthrobacter sp. GOM3 (Prokaryotes > Bacteria > Actinomycetota > Paenarthrobacter)
The steps and any description are KEGG's general ones. This genome's genes are matched to them by orthology.
Class: Environmental Information Processing > Signal transduction

Two-component signal transduction systems enable bacteria to sense, respond, and adapt to changes in their environment or in their intracellular state. Each two-component system consists of a sensor protein-histidine kinase (HK) and a response regulator (RR). In the prototypical two-component pathway, the sensor HK phosphorylates its own conserved His residue in response to a signal(s) in the environment. Subsequently, the phosphoryl group of HK is transferred onto a specific Asp residue on the RR. The activated RR can then effect changes in cellular physiology, often by regulating gene expression. Two-component pathways thus often enable cells to sense and respond to stimuli by inducing changes in transcription.

## Interactions and regulation (reference wiring, genes placed by orthology)
* Key: -> activation, -| inhibition, => induced expression, =| repressed expression, --- binding, -+- dissociation, ..> indirect effect, -/- lost interaction, ... state change.
* Orthophosphate is linked to IRJ34_05225 [phoR]/IRJ34_10025 [phoR] (relation type not given)
* Orthophosphate is linked to IRJ34_04020 [senX3] (relation type not given)
* IRJ34_04020 [senX3] -> IRJ34_04025 [regX3] (phosphorylation)
* IRJ34_04025 [regX3] => pstS; IRJ34_04020 [senX3]
* Potassium cation -> IRJ34_15140 [kdpD]
* IRJ34_15140 [kdpD] -> IRJ34_15135 [kdpE] (phosphorylation)
* IRJ34_07110 [desK]/IRJ34_17655 [desK] -> IRJ34_07115 [desR]/IRJ34_17660 [desR] (phosphorylation)
* mtrB -> mtrA (phosphorylation)
* mtrA => dnaA

## Genes
* IRJ34_05225: ATP-binding protein [K07636; EC 2.7.13.3]
* IRJ34_10025: PAS domain-containing sensor histidine kinase [K07636; EC 2.7.13.3]
* IRJ34_15885: alkaline phosphatase [K01113; EC 3.1.3.1]
* family: protein [K01113; EC 3.1.3.1]
* [EC:3.1.3.1]
* IRJ34_17885: alkaline phosphatase [K01113; EC 3.1.3.1]
* IRJ34_04020: ATP-binding protein [K07768; EC 2.7.13.3]
* IRJ34_04025: response regulator transcription factor [K07776]
* pstS (IRJ34_00870): (GenBank) phosphate ABC transporter substrate-binding protein PstS [K02040]
* IRJ34_04505: flagellin [K02406]
* IRJ34_04665: sigma-70 family RNA polymerase sigma factor [K02405]
* IRJ34_04600: MotA/TolQ/ExbB proton channel family protein [K02556]
* IRJ34_15140: DUF4118 domain-containing protein [K07646; EC 2.7.13.3]
* IRJ34_15135: response regulator [K07667]
* IRJ34_03040: tripartite tricarboxylate transporter permease [K07793]
* IRJ34_03045: tripartite tricarboxylate transporter TctB family protein [K07794]
* IRJ34_03050: tripartite tricarboxylate transporter substrate-binding protein [K07795]
* IRJ34_10615: COX15/CtaA family protein [K02259; EC 1.17.99.9]
* IRJ34_15940: ATP-binding protein [K07652; EC 2.7.13.3]
* IRJ34_06670: glycoside hydrolase family 68 protein [K00692; EC 2.4.1.10]
* IRJ34_13670: trypsin-like peptidase domain-containing protein [K08372; EC 3.4.21.-]
* mtrB (IRJ34_13510): (GenBank) MtrAB system histidine kinase MtrB [K07654; EC 2.7.13.3]
* mtrA (IRJ34_13515): (GenBank) MtrAB system response regulator MtrA [K07670]
* dnaA (IRJ34_00005): (GenBank) chromosomal replication initiator protein DnaA [K02313]
* IRJ34_14535: M15 family metallopeptidase [K07260; EC 3.4.17.14]
* IRJ34_18250: M15 family metallopeptidase [K07260; EC 3.4.17.14]
* IRJ34_07675: CoA ester lyase [K01644; EC 4.1.3.34]
* IRJ34_15045: CoA ester lyase [K01644; EC 4.1.3.34]
* IRJ34_16720: NAD-dependent malic enzyme [K00027; EC 1.1.1.38]
* IRJ34_19045: NADP-dependent malic enzyme [K00027; EC 1.1.1.38]
* csrA (IRJ34_04655): (GenBank) carbon storage regulator CsrA [K03563]
* IRJ34_07110: histidine kinase [K07778; EC 2.7.13.3]
* IRJ34_17655: histidine kinase [K07778; EC 2.7.13.3]
* IRJ34_07115: response regulator transcription factor [K07693]
* IRJ34_17660: response regulator transcription factor [K07693]
* IRJ34_13330: hypothetical protein [K02651]
* IRJ34_14560: Flp family type IVb pilin [K02651]
* cpaB (IRJ34_14565): (GenBank) Flp pilus assembly protein CpaB [K02279]
* IRJ34_14570: AAA family ATPase [K02282]
* IRJ34_13345: ATPase, T2SS/T4P/T4SS family [K02283; EC 7.4.2.8]
* IRJ34_14575: CpaF family protein [K02283; EC 7.4.2.8]
* IRJ34_16445: TadA family conjugal transfer-associated ATPase [K02283; EC 7.4.2.8]
* IRJ34_13340: type II secretion system F family protein [K12510]
* IRJ34_14580: type II secretion system F family protein [K12510]
* IRJ34_16440: hypothetical protein [K12510]
* IRJ34_13335: type II secretion system F family protein [K12511]
* IRJ34_14585: type II secretion system F family protein [K12511]
* IRJ34_16435: type II secretion system F family protein [K12511]
* IRJ34_12360: P-II family nitrogen regulator [K04751]
* glnA (IRJ34_08670): (GenBank) type I glutamate--ammonia ligase [K01915; EC 6.3.1.2]
* glnA (IRJ34_08715): (GenBank) type I glutamate--ammonia ligase [K01915; EC 6.3.1.2]
* IRJ34_01975: acetyl-CoA acetyltransferase [K00626; EC 2.3.1.9]
* IRJ34_06190: acetyl-CoA C-acetyltransferase [K00626; EC 2.3.1.9]
* IRJ34_10670: thiolase family protein [K00626; EC 2.3.1.9]
* IRJ34_10815: acetyl-CoA C-acetyltransferase [K00626; EC 2.3.1.9]
* IRJ34_14825: acetyl-CoA C-acetyltransferase [K00626; EC 2.3.1.9]
* IRJ34_08345: cation:dicarboxylase symporter family transporter [K11103]
* IRJ34_16620: cation:dicarboxylase symporter family transporter [K11103]
* IRJ34_16540: Crp/Fnr family transcriptional regulator [K10914]
* IRJ34_15435: glutaminase [K01425; EC 3.5.1.2]
* IRJ34_08850: cytochrome ubiquinol oxidase subunit I [K00425; EC 7.1.1.7]
* cydB (IRJ34_08855): (GenBank) cytochrome d ubiquinol oxidase subunit II [K00426; EC 7.1.1.7]
* IRJ34_18075: low molecular weight protein-tyrosine-phosphatase [K25307; EC 3.1.3.48]
* wecB (IRJ34_15740): (GenBank) UDP-N-acetylglucosamine 2-epimerase (non-hydrolyzing) [K01791; EC 5.1.3.14]
* wecC (IRJ34_15765): (GenBank) UDP-N-acetyl-D-mannosamine dehydrogenase [K02472; EC 1.1.1.336]
